Tetrahydrofolate interconversion in Algoriphagus boritolerans DSM 17298 = JCM 18970

Class: One-carbon metabolism. Proteins placed by automatic annotation (unreviewed entries).

Member: glycine hydroxymethyltransferase (EC 2.1.2.1). Genes: glyA (SAMN03080598_03110, A0A1H5YNF1)
  (6R)-5,10-methylene-5,6,7,8-tetrahydrofolate + glycine + H2O = (6S)-5,6,7,8-tetrahydrofolate + L-serine [RHEA:15481]
Member: methylenetetrahydrofolate reductase (NADH) (EC 1.5.1.54); methylenetetrahydrofolate reductase [NAD(P)H] (EC 1.5.1.20). Genes: SAMN03080598_01761 (A0A1H5VPA0)
  (6S)-5-methyl-5,6,7,8-tetrahydrofolate + NAD(+) = (6R)-5,10-methylene-5,6,7,8-tetrahydrofolate + NADH + H(+) [RHEA:19821]
Member: methylenetetrahydrofolate dehydrogenase (NADP(+)) (EC 1.5.1.5); methenyltetrahydrofolate cyclohydrolase (EC 3.5.4.9). Genes: folD (SAMN03080598_00306, A0A1H5S8P3)
  (6R)-5,10-methylene-5,6,7,8-tetrahydrofolate + NADP(+) = (6R)-5,10-methenyltetrahydrofolate + NADPH [RHEA:22812]
  (6R)-5,10-methenyltetrahydrofolate + H2O = (6R)-10-formyltetrahydrofolate + H(+) [RHEA:23700]
